Zymosterol biosynthesis in Crocuta crocuta

Class: Steroid biosynthesis. Proteins placed by automatic annotation (unreviewed entries).

Sub-pathway: zymosterol from lanosterol
Step 5 of 6: 3beta-hydroxysteroid 3-dehydrogenase (EC 1.1.1.270); 17beta-estradiol 17-dehydrogenase (EC 1.1.1.62); 3beta-(or 20alpha)-hydroxysteroid dehydrogenase (EC 1.1.1.210). Genes: Ddr2_0 (FOF47_R13272, A0A6G1B3G3)
  a 3beta-hydroxysteroid + NADP(+) = a 3-oxosteroid + NADPH + H(+) [RHEA:34787]
  3-dehydro-4alpha-methylzymosterol + NADPH + H(+) = 4alpha-methylzymosterol + NADP(+) [RHEA:36379]
  4alpha-methyl-5alpha-cholest-8-en-3-one + NADPH + H(+) = 4alpha-methyl-5alpha-cholest-8-en-3beta-ol + NADP(+) [RHEA:46832]
  zymosterone + NADPH + H(+) = zymosterol + NADP(+) [RHEA:33459]
  17beta-estradiol + NADP(+) = estrone + NADPH + H(+) [RHEA:24616]
  5alpha-androstane-3beta,17beta-diol + NADP(+) = 17beta-hydroxy-5alpha-androstan-3-one + NADPH + H(+) [RHEA:16297]
  4alpha-methyl-5alpha-cholest-7-en-3beta-ol + NADP(+) = 4alpha-methyl-5alpha-cholest-7-en-3-one + NADPH + H(+) [RHEA:18409]
  5alpha-cholest-8-en-3-one + NADPH + H(+) = 5alpha-cholest-8-en-3beta-ol + NADP(+) [RHEA:46852]
